Proline biosynthesis in Agrobacterium fabrum C58

Genome GCF_000092025.1 (Alphaproteobacteria); 4 of 4 orthologous groups present.

- ProB, Glutamate 5-kinase (COG0263; EC 2.7.2.11): ATU_RS13535 (WP_010972562.1, 389 aa)
- ProA, Gamma-glutamyl phosphate reductase (COG0014; EC 1.2.1.41): ATU_RS13530 (WP_035258038.1, 428 aa)
- ProC, Pyrroline-5-carboxylate reductase (COG0345; EC 1.5.1.2): ATU_RS10780 (WP_010972141.1, 272 aa), ATU_RS18590 (WP_010973483.1, 260 aa)
- OCDMu, Ornithine cyclodeaminase (COG2423; EC 4.3.1.12): ATU_RS18405 (WP_010973448.1, 314 aa), ATU_RS22330 (WP_010974132.1, 337 aa), ATU_RS23080 (WP_010891456.1, 354 aa)
